A KEGG organism pathway
Organism: Bipolaris oryzae (Eukaryotes > Fungi > Ascomycetes > Dothideomycetes)
Projected from a reference pathway through KEGG orthologs, so not all of it need apply to this organism.

[Reactions]
* L-Glutamate => L-Glutamyl 5-phosphate. ATP + L-Glutamate <=> ADP + L-Glutamyl 5-phosphate (R00239, EC 2.7.2.11). Catalysed by glutamate 5-kinase: COCMIDRAFT_23589.
* L-Glutamyl 5-phosphate => L-Glutamate 5-semialdehyde. L-Glutamate 5-semialdehyde + Orthophosphate + NADP+ <=> L-Glutamyl 5-phosphate + NADPH + H+ (R03313, EC 1.2.1.41). Catalysed by glutamate-5-semialdehyde dehydrogenase: COCMIDRAFT_5866.

The pathway described above: Carbapenem biosynthesis - Bipolaris oryzae
KEGG pathway bor00332
Class: Metabolism > Biosynthesis of other secondary metabolites
